L-glutamate biosynthesis via GLT pathway in Mucor plumbeus

Class: Amino-acid biosynthesis. Proteins placed by automatic annotation (unreviewed entries).

Sub-pathway: L-glutamate from 2-oxoglutarate and L-glutamine (NAD(+) route)
Step 1 of 1: glutamate synthase (NADH) (EC 1.4.1.14). Genes: INT46_009413 (A0A8H7R906), INT46_005278 (A0A8H7USJ3)
  2 L-glutamate + NAD(+) = L-glutamine + 2-oxoglutarate + NADH + H(+) [RHEA:13753]
